Pathway: Streptomycin biosynthesis - Alloacidobacterium dinghuense
KEGG pathway adin00521
Organism: Alloacidobacterium dinghuense (Prokaryotes > Bacteria > Acidobacteriota > Alloacidobacterium)
The steps and any description are KEGG's general ones. This genome's genes are matched to them by orthology.
Class: Metabolism > Biosynthesis of other secondary metabolites

Streptomycin is an aminocyclitol-aminoglycoside antibiotic produced by Streptomyces griseus. Streptomycin consists of aminocyclitol (streptidine), 6-deoxyhexose (streptose), and N-methyl-L-glucosamine moieties, which are formed by independent biosynthetic pathways. All of the moieties are derived from D-glucose. The streptidine moiety is synthesized via myo-inositol, which is then oxidized at C-1 and transaminated to give scyllo-inosamine. After phosphorylation, the compound is transamidinated by arginine. The same procedure is repeated at the C-3 position. The streptose moiety is made from D-glucose via a dTDP-glucose pathway. The exact biosynthetic route for the N-methyl-L-glucosamine moiety is unknown, though the biosynthetic gene cluster have been proposed.

dTDP-L-Rha biosynthesis, Glc-1P => dTDP-L-Rha (module M00793, complete in this genome)
(1) D-Glucose 1-phosphate => dTDP-glucose. dTTP + D-Glucose 1-phosphate <=> Diphosphate + dTDP-glucose (R02328, EC 2.7.7.24). Catalysed by glucose-1-phosphate thymidylyltransferase: rfbA (H7849_25860).
(2) dTDP-glucose => dTDP-4-oxo-6-deoxy-D-glucose. dTDP-glucose <=> dTDP-4-oxo-6-deoxy-D-glucose + H2O (R06513, EC 4.2.1.46). Catalysed by dTDP-glucose 4,6-dehydratase: rfbB (H7849_25855), H7849_09670.
(3) dTDP-4-oxo-6-deoxy-D-glucose <=> dTDP-4-dehydro-beta-L-rhamnose (R06514, EC 5.1.3.13). Catalysed by dTDP-4-dehydrorhamnose 3,5-epimerase: rfbC (H7849_25865), rfbC (H7849_06030).
(4) dTDP-4-dehydro-beta-L-rhamnose => dTDP-L-rhamnose. dTDP-L-rhamnose + NADP+ <=> dTDP-4-dehydro-beta-L-rhamnose + NADPH + H+ (R02777, EC 1.1.1.133). Catalysed by dTDP-4-dehydrorhamnose reductase: rfbD (H7849_25870).

Further reactions
- D-Glucose 1-phosphate <=> D-Glucose 6-phosphate (R08639, EC 5.4.2.2). Catalysed by phosphoglucomutase: H7849_13995.
- D-Glucose 6-phosphate <=> 1D-myo-Inositol 3-phosphate (R07324, EC 5.5.1.4). Catalysed by myo-inositol-1-phosphate synthase: H7849_08495.
- 1D-myo-Inositol 3-phosphate => myo-Inositol. 1D-myo-Inositol 3-phosphate + H2O <=> myo-Inositol + Orthophosphate (R01187, EC 3.1.3.25). Catalysed by myo-inositol-1(or 4)-monophosphatase: H7849_06810.
- D-Glucose => D-Glucose 6-phosphate. ATP + D-Glucose <=> ADP + D-Glucose 6-phosphate (R00299, EC 2.7.1.2). Catalysed by glucokinase: glk (H7849_02015); glucokinase: H7849_13085, H7849_20730, H7849_25400, H7849_09245.

Compounds on the reference map, across all species
D-Glucose; D-Glucose 6-phosphate; D-Glucose 1-phosphate; myo-Inositol; Streptomycin; dTDP-4-dehydro-beta-L-rhamnose; 2,4,6/3,5-Pentahydroxycyclohexanone; dTDP-glucose; Streptidine 6-phosphate; Streptomycin 6-phosphate; 1-Amino-1-deoxy-scyllo-inositol; Dihydrostreptomycin 6-phosphate; 1-Amino-1-deoxy-scyllo-inositol 4-phosphate; 1-Guanidino-1-deoxy-scyllo-inositol 4-phosphate; 1D-1-Guanidino-3-amino-1,3-dideoxy-scyllo-inositol; dTDP-L-rhamnose; dTDP-L-dihydrostreptose; 1D-myo-Inositol 3-phosphate; 1-Guanidino-1-deoxy-scyllo-inositol; 1D-1-Guanidino-1-deoxy-3-dehydro-scyllo-inositol; O-(1->4)-alpha-L-Dihydrostreptosyl-streptidine 6-phosphate; NDP-N-methyl-L-glucosamine; N1-Amidinostreptamine 6-phosphate; dTDP-4-oxo-6-deoxy-D-glucose

Modules complete in this genome
- dTDP-L-Rha biosynthesis, Glc-1P => dTDP-L-Rha (M00793)

Related pathways
- Polyketide sugar unit biosynthesis
